L-cysteine biosynthesis in Luteimonas wenzhouensis

Class: Amino-acid biosynthesis. Proteins placed by automatic annotation (unreviewed entries).

Sub-pathway: L-cysteine from L-serine
Step 1 of 2. Genes: FQY79_13850 (A0A5C5TSB7)
  succinyl-CoA + L-serine = O-succinyl-L-serine + CoA [RHEA:52820]
Step 2 of 2: cysteine synthase (EC 2.5.1.47). Genes: cysK (FQY79_09725, A0A5C5U0F4)
  O-acetyl-L-serine + hydrogen sulfide = L-cysteine + acetate [RHEA:14829]
